EMBL GEMs Paraglaciecola psychrophila 170: Cofactor and Prosthetic Group Biosynthesis
Organism: Paraglaciecola psychrophila 170
152 reactions and 142 genes.
The model file names no subsystems; reactions are grouped by the subsystem or pathway that their identifiers have in BiGG, VMH, KEGG or MetaCyc, so a group may be only a fragment of its pathway.

1. 4-amino-4-deoxychorismate synthase, EC 2.6.1.85
   Chorismate + L-Glutamine → 4-amino-4-deoxychorismate + L-Glutamate  (cytosol)
   Genes: WP_007638629.1 and WP_007641358.1

2. 4-aminobenzoate synthase, EC 4.1.3.38
   4-amino-4-deoxychorismate → 4-Aminobenzoate + H+ + Pyruvate  (cytosol)
   Genes: WP_007635490.1 or WP_007635492.1

3. Dihydropteroate synthase, EC 2.5.1.15
   4-Aminobenzoate + 6-hydroxymethyl-dihydropterin pyrophosphate → Dihydropteroate + Diphosphate  (cytosol)
   Genes: WP_007635181.1

4. Dihydrofolate synthase, EC 6.3.2.17
   ATP + Dihydropteroate + L-Glutamate → ADP + 7,8-Dihydrofolate + H+ + Phosphate  (cytosol)
   Genes: WP_007638739.1

5. Dihydrofolate reductase, EC 1.5.1.3
   7,8-Dihydrofolate + H+ + NADPH ⇌ NADP+ + 5,6,7,8-Tetrahydrofolate  (cytosol)
   Genes: WP_007642986.1

6. 1-deoxy-D-xylulose 5-phosphate synthase, EC 2.2.1.7
   Glyceraldehyde 3-phosphate + H+ + Pyruvate → CO2 + 1-deoxy-D-xylulose 5-phosphate  (cytosol)
   Genes: WP_007642245.1

7. 1-deoxy-D-xylulose reductoisomerase, EC 1.1.1.267
   1-deoxy-D-xylulose 5-phosphate + H+ + NADPH → 2-C-methyl-D-erythritol 4-phosphate + NADP+  (cytosol)
   Genes: WP_007641205.1

8. 2-C-methyl-D-erythritol 4-phosphate cytidylyltransferase, EC 2.7.7.60
   2-C-methyl-D-erythritol 4-phosphate + CTP + H+ → 4-(cytidine 5'-diphospho)-2-C-methyl-D-erythritol + Diphosphate  (cytosol)
   Genes: WP_007643013.1

9. 4-(cytidine 5'-diphospho)-2-C-methyl-D-erythritol kinase, EC 2.7.1.148
   4-(cytidine 5'-diphospho)-2-C-methyl-D-erythritol + ATP → 2-phospho-4-(cytidine 5'-diphospho)-2-C-methyl-D-erythritol + ADP + H+  (cytosol)

10. 2-C-methyl-D-erythritol 2,4-cyclodiphosphate synthase, EC 4.6.1.12
   2-phospho-4-(cytidine 5'-diphospho)-2-C-methyl-D-erythritol → 2-C-methyl-D-erythritol 2,4-cyclodiphosphate + CMP  (cytosol)
   Genes: WP_007643011.1

11. 2C-methyl-D-erythritol 2,4 cyclodiphosphate dehydratase
   2-C-methyl-D-erythritol 2,4-cyclodiphosphate + NADH → 1-hydroxy-2-methyl-2-(E)-butenyl 4-diphosphate + H2O + NAD+  (cytosol)
   Genes: WP_007637721.1

12. 1-hydroxy-2-methyl-2-(E)-butenyl 4-diphosphate reductase (dmpp), EC 1.17.1.2
   H+ + 1-hydroxy-2-methyl-2-(E)-butenyl 4-diphosphate + NADH → Dimethylallyl diphosphate + H2O + NAD+  (cytosol)
   Genes: WP_007637266.1 or WP_007643864.1

13. Dimethylallyltranstransferase, EC 2.5.1.1
   Dimethylallyl diphosphate + Isopentenyl diphosphate → Geranyl diphosphate + Diphosphate  (cytosol)
   Genes: WP_007636128.1 or WP_007642247.1

14. Geranyltranstransferase, EC 2.5.1.10
   Geranyl diphosphate + Isopentenyl diphosphate → Farnesyl diphosphate + Diphosphate  (cytosol)
   Genes: WP_007636124.1 or WP_007636128.1 or WP_007642247.1

15. Heme O synthase, EC 2.5.1.-
   Farnesyl diphosphate + H2O + Protoheme → Heme O + Diphosphate  (cytosol)
   Genes: WP_007637038.1 or WP_007638883.1

16. Octaprenyl pyrophosphate synthase, EC 2.5.1.90
   Farnesyl diphosphate + 5 Isopentenyl diphosphate → All-trans-Octaprenyl diphosphate + 5 Diphosphate  (cytosol)
   Genes: WP_007642950.1

17. 1,4-dihydroxy-2-naphthoate octaprenyltransferase
   1,4-Dihydroxy-2-naphthoate + All-trans-Octaprenyl diphosphate → 2-Demethylmenaquinone 8 + CO2 + H+ + Diphosphate  (cytosol)

18. S-adenosylmethione:2-demethylmenaquinone methyltransferase
   2-Demethylmenaquinone 8 + S-Adenosyl-L-methionine → S-Adenosyl-L-homocysteine + H+ + Menaquinone 8  (cytosol)
   Genes: WP_007638135.1

19. L-aspartate oxidase
   L-Aspartate + Menaquinone 8 → H+ + Iminoaspartate + Menaquinol 8  (cytosol)
   Genes: WP_007637681.1

20. Quinolinate synthase, EC 2.5.1.72
   Dihydroxyacetone phosphate + Iminoaspartate → 2 H2O + Phosphate + Quinolinate  (cytosol)
   Genes: WP_034900217.1

21. Nicotinate-nucleotide diphosphorylase (carboxylating), EC 2.4.2.19
   2 H+ + 5-Phospho-alpha-D-ribose 1-diphosphate + Quinolinate → CO2 + Nicotinate D-ribonucleotide + Diphosphate  (cytosol)
   Genes: WP_007642501.1

22. Hydroxybenzoate octaprenyltransferase, EC 2.5.1.39
   4-Hydroxybenzoate + All-trans-Octaprenyl diphosphate → 3-Octaprenyl-4-hydroxybenzoate + Diphosphate  (cytosol)
   Genes: WP_007641946.1

23. Octaprenyl-hydroxybenzoate decarboxylase, EC 4.1.1.98
   3-Octaprenyl-4-hydroxybenzoate + H+ → 2-Octaprenylphenol + CO2  (cytosol)

24. 2-Octaprenylphenol hydroxylase
   2-Octaprenylphenol + 0.5 O2 → 2-Octaprenyl-6-hydroxyphenol  (cytosol)
   Genes: WP_015430261.1

25. Undecaprenyl diphosphate synthase, EC 2.5.1, 2.5.1.31, 2.5.1.
   Farnesyl diphosphate + 8 Isopentenyl diphosphate → 8 Diphosphate + Undecaprenyl diphosphate  (cytosol)
   Genes: WP_007641200.1

26. Isopentenyl-diphosphate D-isomerase, EC 5.3.3.2
   Isopentenyl diphosphate ⇌ Dimethylallyl diphosphate  (cytosol)
   Genes: WP_007636117.1

27. 1-hydroxy-2-methyl-2-(E)-butenyl 4-diphosphate reductase (ipdp), EC 1.17.1.2
   H+ + 1-hydroxy-2-methyl-2-(E)-butenyl 4-diphosphate + NADH → H2O + Isopentenyl diphosphate + NAD+  (cytosol)
   Genes: WP_007637266.1 or WP_007643864.1

28. 2C-methyl-D-erythritol 2,4 cyclodiphosphate dehydratase
   2-C-methyl-D-erythritol 2,4-cyclodiphosphate + 2 Flavodoxin reduced + H+ → 2 Flavodoxin semi oxidized + 1-hydroxy-2-methyl-2-(E)-butenyl 4-diphosphate + H2O  (cytosol)
   Genes: (WP_007635747.1 and WP_007637721.1) or (WP_007635952.1 and WP_007637721.1)

29. Pyridoxine 5'-phosphate synthase
   1-deoxy-D-xylulose 5-phosphate + NAD+ + O-Phospho-4-hydroxy-L-threonine → CO2 + H+ + 2 H2O + NADH + Pyridoxine 5'-phosphate + Phosphate  (cytosol)
   Genes: WP_007640222.1 and WP_007640678.1

30. Pyridoxine 5'-phosphate oxidase, EC 1.4.3.5
   O2 + Pyridoxine 5'-phosphate → Hydrogen peroxide + Pyridoxal 5'-phosphate  (cytosol)
   Genes: WP_007637694.1 or WP_007641730.1 or WP_007643966.1

31. D-alanine transaminase
   D-Alanine + Pyridoxal 5'-phosphate → Pyridoxamine 5'-phosphate + Pyruvate  (cytosol)
   Genes: WP_007642223.1

32. Pyridoxamine 5'-phosphate oxidase, EC 1.4.3.5
   H2O + O2 + Pyridoxamine 5'-phosphate → Hydrogen peroxide + Ammonium + Pyridoxal 5'-phosphate  (cytosol)
   Genes: WP_007637694.1 or WP_007641730.1 or WP_007643966.1

33. Alanine transaminase
   L-Alanine + Pyridoxal 5'-phosphate → Pyridoxamine 5'-phosphate + Pyruvate  (cytosol)
   Genes: WP_007642223.1

34. Thiazole phosphate synthesis
   ATP + L-Cysteine + 1-deoxy-D-xylulose 5-phosphate + L-Tyrosine → 4-Methyl-5-(2-phosphoethyl)-thiazole + L-Alanine + AMP + CO2 + H+ + H2O + Diphosphate + 4-Hydroxy-benzyl alcohol  (cytosol)
   Genes: WP_007642234.1

35. Thiamine-phosphate diphosphorylase, EC 2.5.1.3
   2-Methyl-4-amino-5-hydroxymethylpyrimidine diphosphate + 4-Methyl-5-(2-phosphoethyl)-thiazole + H+ → Diphosphate + Thiamin monophosphate  (cytosol)
   Genes: WP_007635010.1 or WP_007635026.1 or WP_007635877.1

36. Thiamine-phosphate kinase, EC 2.7.4.16
   ATP + Thiamin monophosphate → ADP + Thiamine diphosphate  (cytosol)
   Genes: WP_007642234.1

37. Acidphosphatase, EC 3.1.3.2
   2 H2O + Thiamine diphosphate → H+ + 2 Phosphate + Thiamin  (cytosol)

38. Thiazole phosphate synthesis
   ATP + Dehydroglycine + 1-deoxy-D-xylulose 5-phosphate + H+ + IscS with bound sulfur + NADPH → 4-Methyl-5-(2-phosphoethyl)-thiazole + AMP + CO2 + 2 H2O + IscS sulfur acceptor protein + NADP+ + Diphosphate  (cytosol)

39. ISC Cysteine desulfuration
   L-Cysteine + IscS sulfur acceptor protein → L-Alanine + IscS with bound sulfur  (cytosol)
   Genes: WP_007641169.1 or WP_007642871.1

40. ISC [2Fe-2S] regeneration
   [2Fe-1S] desulfurated iron-sulfur cluster + IscS with bound sulfur + IscU scaffold protein → 4 H+ + IscS sulfur acceptor protein + IscU with bound [2Fe-2S] cluster  (cytosol)
   Genes: WP_007641169.1 and WP_007641170.1

41. ISC [2Fe-2S] Synthesis II
   FADH2 + 2 Fe2+ + 2 IscS with bound sulfur + IscU with bound [2Fe-2S] cluster → FAD + 6 H+ + 2 IscS sulfur acceptor protein + IscU with two bound [2Fe-2S] clusters  (cytosol)
   Genes: WP_007637914.1 and WP_007641169.1 and WP_007641170.1

42. ISC [4Fe-4S] Reduction
   FADH2 + 2 H+ + IscU with two bound [2Fe-2S] clusters → FAD + IscU with bound [4Fe-4S] cluster  (cytosol)
   Genes: WP_007641170.1

43. ISC [4Fe-4S] Transfer
   4 H+ + IscU with bound [4Fe-4S] cluster → [4Fe-4S] iron-sulfur cluster + IscU scaffold protein  (cytosol)
   Genes: WP_007641170.1 and WP_007641171.1

44. Lipoate synthase
   [4Fe-4S] iron-sulfur cluster + 2 S-Adenosyl-L-methionine + H+ + NAD+ + Octanoate (protein bound) → [2Fe-2S] iron-sulfur cluster + 2 5'-Deoxyadenosine + 2 Fe2+ + Lipoate (protein bound) + 2 L-Methionine + NADH  (cytosol)
   Genes: WP_007635205.1

45. Biotin synthase
   [2Fe-2S] iron-sulfur cluster + S-Adenosyl-L-methionine + Dethiobiotin → [2Fe-1S] desulfurated iron-sulfur cluster + Biotin + 5'-Deoxyadenosine + H+ + L-Methionine  (cytosol)
   Genes: WP_007638556.1

46. SUF [2Fe-2S] regeneration
   [2Fe-1S] desulfurated iron-sulfur cluster + ATP + H2O + SufBCD scaffold complex + SufSE with bound sulfur → ADP + 5 H+ + Phosphate + SufBCD with bound [2Fe-2S] cluster + SufSE sulfur acceptor complex  (cytosol)
   Genes: WP_007643617.1 and WP_007643619.1 and WP_007643621.1 and WP_007643623.1 and WP_007643628.1

47. SUF [2Fe-2S] Synthesis II
   ATP + FADH2 + 2 Fe2+ + H2O + SufBCD with bound [2Fe-2S] cluster + 2 SufSE with bound sulfur → ADP + FAD + 7 H+ + Phosphate + SufBCD with two bound [2Fe-2S] clusters + 2 SufSE sulfur acceptor complex  (cytosol)
   Genes: WP_007637914.1 and WP_007643617.1 and WP_007643619.1 and WP_007643621.1 and WP_007643623.1 and WP_007643628.1

48. SUF [4Fe-4S] Reduction
   FADH2 + 2 H+ + SufBCD with two bound [2Fe-2S] clusters → FAD + SufBCD with bound [4Fe-4S] cluster  (cytosol)
   Genes: WP_007643617.1 and WP_007643619.1 and WP_007643621.1

49. SUF [4Fe-4S] Transfer
   4 H+ + SufBCD with bound [4Fe-4S] cluster → [4Fe-4S] iron-sulfur cluster + SufBCD scaffold complex  (cytosol)
   Genes: WP_007643617.1 and WP_007643619.1 and WP_007643621.1 and WP_007643624.1

50. SUF Cysteine desulfuration
   L-Cysteine + SufSE sulfur acceptor complex → L-Alanine + SufSE with bound sulfur  (cytosol)
   Genes: WP_007643623.1 and WP_007643628.1

51. SUF [2Fe-2S] Transfer
   4 H+ + SufBCD with bound [2Fe-2S] cluster → [2Fe-2S] iron-sulfur cluster + SufBCD scaffold complex  (cytosol)
   Genes: WP_007643617.1 and WP_007643619.1 and WP_007643621.1 and WP_007643624.1

52. Biotin synthase, EC 2.8.1.6
   Dethiobiotin + 2 Sulfur ⇌ Biotin + Hydrogen sulfide  (cytosol)

53. 5'-deoxyadenosine nuclosidase
   5'-Deoxyadenosine + H2O → 5'-deoxyribose + Adenine  (cytosol)
   Genes: WP_007641483.1

54. Ferrochelatase, EC 4.99.1.1
   Fe2+ + Protoporphyrin → 2 H+ + Protoheme  (cytosol)
   Genes: WP_007635149.1

55. Sirohydrochlorin ferrochelatase, EC 4.99.1.4
   Fe2+ + Sirohydrochlorin → 3 H+ + Siroheme  (cytosol)
   Genes: WP_007638091.1 or WP_007643931.1

56. ISC [2Fe-2S] Transfer
   4 H+ + IscU with bound [2Fe-2S] cluster → [2Fe-2S] iron-sulfur cluster + IscU scaffold protein  (cytosol)
   Genes: WP_007641170.1 and WP_007641171.1

57. MoaD sulfuration (nadh, assumed)
   IscS with bound sulfur + MoaD Protein with bound AMP + NADH → AMP + IscS sulfur acceptor protein + MoaD Protein with thiocarboxylate + NAD+  (cytosol)
   Genes: WP_007640142.1 and WP_007641169.1

58. Molybdopterin synthase
   Cyclic pyranopterin monophosphate + Cu2+ + 2 MoaD Protein with thiocarboxylate → 5 H+ + 2 MoaD Protein with carboxylate + Molybdopterin  (cytosol)
   Genes: WP_007640142.1 and WP_007640143.1

59. Molybdopterin synthase sulfurylase
   ATP + H+ + MoaD Protein with carboxylate → MoaD Protein with bound AMP + Diphosphate  (cytosol)
   Genes: WP_007635208.1 or WP_007643354.1

60. Molybdopterin adenylyltransferase, EC 2.7.7.75
   ATP + H+ + Molybdopterin → Adenylated molybdopterin + Diphosphate  (cytosol)
   Genes: WP_007640138.1

61. Bis-molybdenum cofactor synthase
   Molybdenum cofactor + Adenylated molybdopterin → AMP + Bis-molybdenum cofactor + Cu2+  (cytosol)
   Genes: WP_007638086.1

62. Bis-molybdopterin guanine dinucleotide synthase (single GDP)
   Bis-molybdenum cofactor + GTP + H+ → Bis-molybdopterin mono-guanine dinucleotide + Diphosphate  (cytosol)
   Genes: WP_007641885.1

63. Bis-molybdopterin guanine dinucleotide synthase
   Bis-molybdopterin mono-guanine dinucleotide + GTP + H+ → Bis-molybdopterin guanine dinucleotide + Diphosphate  (cytosol)
   Genes: WP_007641885.1

64. Molybdenum cofactor synthase
   2 H+ + Molybdate + Adenylated molybdopterin → AMP + Cu2+ + H2O + Molybdenum cofactor  (cytosol)
   Genes: WP_007638086.1

65. Gamma-glutamylcysteine synthetase, EC 6.3.2.2
   ATP + L-Cysteine + L-Glutamate → ADP + Gamma-L-Glutamyl-L-cysteine + H+ + Phosphate  (cytosol)
   Genes: WP_007637628.1

66. Glutathione synthetase, EC 6.3.2.3
   ATP + Gamma-L-Glutamyl-L-cysteine + Glycine → ADP + Reduced glutathione + H+ + Phosphate  (cytosol)
   Genes: WP_007637180.1

67. Formaldehyde glutathione ligase (spontaneous), EC 4.4.1.22
   Formaldehyde + Reduced glutathione ⇌ Hydroxymethylglutathione  (cytosol)
   Genes: none (spontaneous)

68. Formaldehyde dehydrogenase, EC 1.1.1, 1.1.1.284
   Hydroxymethylglutathione + NAD+ ⇌ S-Formylglutathione + H+ + NADH  (cytosol)
   Genes: WP_007636144.1

69. S-Formylglutathione hydralase, EC 3.1.2.12
   S-Formylglutathione + H2O → Formate + Reduced glutathione + H+  (cytosol)
   Genes: WP_007636143.1

70. Glutathione oxidoreductase, EC 1.8.1.7
   Oxidized glutathione + H+ + NADPH ⇌ 2 Reduced glutathione + NADP+  (cytosol)
   Genes: WP_007638145.1

71. Glutamyl-tRNA synthetase, EC 6.1.1.24
   ATP + L-Glutamate + TRNA (Glu) → AMP + L-Glutamyl-tRNA(Glu) + Diphosphate  (cytosol)
   Genes: WP_007634446.1 or WP_007640413.1

72. Glutamyl-tRNA reductase, EC 1.2.1.70
   L-Glutamyl-tRNA(Glu) + H+ + NADPH → L-Glutamate 1-semialdehyde + NADP+ + TRNA (Glu)  (cytosol)
   Genes: WP_007638570.1

73. Glutamate-1-semialdehyde aminotransferase, EC 5.4.3.8
   L-Glutamate 1-semialdehyde ⇌ 5-Amino-4-oxopentanoate  (cytosol)
   Genes: WP_007642561.1 or WP_007642896.1

74. Porphobilinogen synthase, EC 4.2.1.24
   2 5-Amino-4-oxopentanoate → H+ + 2 H2O + Porphobilinogen  (cytosol)
   Genes: WP_007638124.1

75. Hydroxymethylbilane synthase, EC 4.3.1.8
   H2O + 4 Porphobilinogen → Hydroxymethylbilane + 4 Ammonium  (cytosol)
   Genes: WP_007637907.1

76. Uroporphyrinogen-III synthase, EC 4.2.1.75
   Hydroxymethylbilane → H2O + Uroporphyrinogen III  (cytosol)

77. Uroporphyrinogen methyltransferase, EC 2.1.1.107
   2 S-Adenosyl-L-methionine + Uroporphyrinogen III → 2 S-Adenosyl-L-homocysteine + Dihydrosirohydrochlorin + H+  (cytosol)
   Genes: WP_007637905.1 or WP_007638091.1 or WP_007643931.1

78. Sirohydrochlorin dehydrogenase (NAD), EC 1.3.1.76
   Dihydrosirohydrochlorin + NAD+ → H+ + NADH + Sirohydrochlorin  (cytosol)
   Genes: WP_007638091.1 or WP_007643931.1

79. Uroporphyrinogen decarboxylase (uroporphyrinogen III), EC 4.1.1.37
   4 H+ + Uroporphyrinogen III → 4 CO2 + Coproporphyrinogen III  (cytosol)
   Genes: WP_007635910.1

80. Coproporphyrinogen oxidase (O2 required), EC 1.3.3.3
   Coproporphyrinogen III + 2 H+ + O2 → 2 CO2 + 2 H2O + Protoporphyrinogen IX  (cytosol)
   Genes: WP_007634749.1

81. Protoporphyrinogen oxidase (aerobic), EC 1.3.3.4
   1.5 O2 + Protoporphyrinogen IX → 3 H2O + Protoporphyrin  (cytosol)
   Genes: WP_007637304.1 or WP_007641375.1 or WP_015430950.1

82. Oxygen Independent coproporphyrinogen-III oxidase, EC 1.3.99.22
   2 S-Adenosyl-L-methionine + Coproporphyrinogen III → 2 CO2 + 2 5'-Deoxyadenosine + 2 L-Methionine + Protoporphyrinogen IX  (cytosol)
   Genes: WP_007642167.1

83. O-Phospho-4-hydroxy-L-threonine:2-oxoglutarate aminotransferase, EC 2.6.1.52
   L-Glutamate + 2-Oxo-3-hydroxy-4-phosphobutanoate ⇌ 2-Oxoglutarate + O-Phospho-4-hydroxy-L-threonine  (cytosol)
   Genes: WP_007637260.1

84. 4-Hydroxy-L-threonine synthase, EC 4.2.3.1
   H2O + O-Phospho-4-hydroxy-L-threonine → 4-Hydroxy-L-threonine + Phosphate  (cytosol)
   Genes: WP_007636335.1

85. 4-Hydroxy-L-threonine kinase, EC 2.7.1
   4-Hydroxy-L-threonine + ATP → ADP + H+ + O-Phospho-4-hydroxy-L-threonine  (cytosol)
   Genes: WP_007636333.1

86. S-adenosylmethione:2-demthylmenaquinole methyltransferase (menaquinone 8), EC 2.1.1.163
   2-Demethylmenaquinol 8 + S-Adenosyl-L-methionine → S-Adenosyl-L-homocysteine + H+ + Menaquinol 8  (cytosol)
   Genes: WP_007638135.1 or WP_007642119.1

87. 4-amino-2-methyl-5-phosphomethylpyrimidine synthetase
   5-amino-1-(5-phospho-D-ribosyl)imidazole + H2O → 4-Amino-2-methyl-5-phosphomethylpyrimidine + 2 Formate + 4 H+  (cytosol)
   Genes: WP_007635875.1

88. Phosphomethylpyrimidine kinase, EC 2.7.4.7
   4-Amino-2-methyl-5-phosphomethylpyrimidine + ATP → 2-Methyl-4-amino-5-hydroxymethylpyrimidine diphosphate + ADP  (cytosol)
   Genes: WP_007635010.1

89. 4-amino-2-methyl-5-phosphomethylpyrimidine synthetase
   5-amino-1-(5-phospho-D-ribosyl)imidazole + H2O + NAD+ → 4-Amino-2-methyl-5-phosphomethylpyrimidine + 2 Formate + 3 H+ + NADH  (cytosol)
   Genes: WP_007635875.1

90. L-aspartate oxidase
   L-Aspartate + Ubiquinone-8 → H+ + Iminoaspartate + Ubiquinol-8  (cytosol)
   Genes: WP_007637681.1

91. L-aspartate oxidase, EC 1.5.99
   L-Aspartate + Fumarate → H+ + Iminoaspartate + Succinate  (cytosol)
   Genes: WP_007637681.1

92. L-aspartate oxidase, EC 1.4.3.16
   L-Aspartate + O2 → H+ + Hydrogen peroxide + Iminoaspartate  (cytosol)
   Genes: WP_007637681.1

93. Biotin synthase (ala-L producing)
   L-Cysteine + Dethiobiotin → L-Alanine + Biotin + 2 H+  (cytosol)
   Genes: WP_007638556.1

94. Biotin synthase, EC 2.8.1.6
   S-Adenosyl-L-methionine + Dethiobiotin + Sulfur → Biotin + 5'-Deoxyadenosine + H+ + L-Methionine  (cytosol)
   Genes: WP_007638556.1

95. Cobinamide adenyltransferase, EC 2.5.1.17
   ATP + Cobinamide + H+ ⇌ Adenosyl cobinamide + Inorganic triphosphate  (cytosol)
   Genes: WP_007636770.1

96. Cob(I)alamin adenosyltransferase, EC 2.5.1.17
   ATP + Cob(I)alamin + H+ ⇌ Adenosylcobalamin + Inorganic triphosphate  (cytosol)
   Genes: WP_007636770.1

97. Cobinamide adenyltransferase
   ATP + Cobinamide + H2O → Adenosyl cobinamide + Phosphate + Diphosphate  (cytosol)
   Genes: WP_007636770.1

98. Cob(I)alamin adenosyltransferase, EC 2.5.1.17
   ATP + Cob(I)alamin + H2O → Adenosylcobalamin + Phosphate + Diphosphate  (cytosol)
   Genes: WP_007636770.1

99. Chorismate pyruvate lyase, EC 4.1.3.40
   Chorismate → 4-Hydroxybenzoate + Pyruvate  (cytosol)
   Genes: WP_081589069.1

100. Cyclic pyranopterin monophosphate synthase, EC 4.1.99.18
   GTP + H2O → Cyclic pyranopterin monophosphate + Diphosphate  (cytosol)
   Genes: WP_007640134.1 and WP_007640140.1

101. 3,4-Dihydroxy-2-butanone-4-phosphate synthase, EC 4.1.99.12
   D-Ribulose 5-phosphate → 3,4-dihydroxy-2-butanone 4-phosphate + Formate + H+  (cytosol)

102. Riboflavin synthase, EC 2.5.1.78
   4-(1-D-Ribitylamino)-5-aminouracil + 3,4-dihydroxy-2-butanone 4-phosphate → 6,7-Dimethyl-8-(1-D-ribityl)lumazine + 2 H2O + Phosphate  (cytosol)
   Genes: WP_007635316.1

103. Riboflavin synthase, EC 2.5.1.9
   2 6,7-Dimethyl-8-(1-D-ribityl)lumazine → 4-(1-D-Ribitylamino)-5-aminouracil + Riboflavin  (cytosol)

104. Flavin reductase, EC 1.5.1.41
   H+ + NADPH + Riboflavin → NADP+ + Reduced riboflavin  (cytosol)
   Genes: WP_007639970.1 or (WP_007636009.1 and WP_015431357.1)

105. Flavin reductase (NAD), EC 1.5.1.41
   H+ + NADH + Riboflavin → NAD+ + Reduced riboflavin  (cytosol)
   Genes: WP_007639970.1

106. Riboflavin kinase, EC 2.7.1.26
   ATP + Riboflavin → ADP + FMN + H+  (cytosol)
   Genes: WP_034900384.1

107. FMN adenylyltransferase, EC 2.7.7.2
   ATP + FMN + H+ → FAD + Diphosphate  (cytosol)
   Genes: WP_034900384.1

108. FMN reductase, EC 1.5.1.42
   FMN + H+ + NADH → Reduced FMN + NAD+  (cytosol)
   Genes: WP_007639970.1 or WP_007643599.1

109. FMN reductase, EC 1.5.1.39
   FMN + H+ + NADPH → Reduced FMN + NADP+  (cytosol)
   Genes: WP_007639970.1 or (WP_007636009.1 and WP_015431357.1)

110. 1-Deoxy-D-xylulose kinase, EC 2.7.1
   ATP + 1-deoxy-D-xylulose → ADP + 1-deoxy-D-xylulose 5-phosphate + H+  (cytosol)
   Genes: WP_007636575.1

111. Erythrose 4-phosphate dehydrogenase, EC 1.2.1.72
   D-Erythrose 4-phosphate + H2O + NAD+ ⇌ 4-Phospho-D-erythronate + 2 H+ + NADH  (cytosol)
   Genes: WP_007637566.1 or WP_007642114.1

112. Erythronate 4-phosphate (4per) dehydrogenase, EC 1.1.1.290
   4-Phospho-D-erythronate + NAD+ ⇌ H+ + NADH + 2-Oxo-3-hydroxy-4-phosphobutanoate  (cytosol)

113. FAD reductase, EC 1.5.1.45
   FAD + H+ + NADH → FADH2 + NAD+  (cytosol)
   Genes: WP_007639970.1

114. FAD reductase, EC 1.5.1.45
   FAD + H+ + NADPH → FADH2 + NADP+  (cytosol)
   Genes: WP_007636009.1 and WP_015431357.1

115. Fe(III) reduction
   FADH2 + 2 Fe3+ → FAD + 2 Fe2+ + 2 H+  (cytosol)
   Genes: WP_007639970.1

116. GDP diphosphokinase, EC 2.7.6.5
   ATP + GDP → AMP + H+ + Guanosine 3',5'-bis(diphosphate)  (cytosol)
   Genes: WP_007637917.1 or WP_007640680.1

117. Guanosine-3',5'-bis(diphosphate) 3'-diphosphatase, EC 3.1.7.2
   H2O + Guanosine 3',5'-bis(diphosphate) → GDP + Diphosphate  (cytosol)
   Genes: WP_007637917.1

118. Glutathione hydralase (periplasmic), EC 3.4.19, 3.4.19.13
   Reduced glutathione + H2O → Cys-Gly + L-Glutamate  (periplasm)
   Genes: WP_007635215.1

119. GTP cyclohydrolase I, EC 3.5.4.16
   GTP + H2O → 2-Amino-4-hydroxy-6-(erythro-1,2,3-trihydroxypropyl)dihydropteridine triphosphate + Formate + H+  (cytosol)
   Genes: WP_007638348.1 or WP_007641377.1

120. Dihydroneopterin triphosphate pyrophosphatase, EC 3.6.1.67
   2-Amino-4-hydroxy-6-(erythro-1,2,3-trihydroxypropyl)dihydropteridine triphosphate + H2O → Dihydroneopterin monophosphate + H+ + Diphosphate  (cytosol)
   Genes: WP_007635539.1 or WP_007635970.1 or WP_007640799.1 or WP_007643031.1 or WP_081588952.1

121. Dihydroneopterin monophosphate dephosphorylase, EC 3.6.1.-
   Dihydroneopterin monophosphate + H2O → Dihydroneopterin + Phosphate  (cytosol)
   Genes: WP_007635539.1 or WP_007635970.1 or WP_007637955.1 or WP_007643031.1

122. Dihydroneopterin aldolase reversible, EC 4.1.2.25
   Dihydroneopterin ⇌ 6-hydroxymethyl dihydropterin + Glycolaldehyde  (cytosol)
   Genes: WP_007640258.1

123. 6-hydroxymethyl-dihydropterin pyrophosphokinase, EC 2.7.6.3
   6-hydroxymethyl dihydropterin + ATP → 6-hydroxymethyl-dihydropterin pyrophosphate + AMP + H+  (cytosol)
   Genes: WP_007640421.1

124. GTP cyclohydrolase II (25drapp), EC 3.5.4.25
   GTP + 3 H2O → 2,5-Diamino-6-(ribosylamino)-4-(3H)-pyrimidinone 5'-phosphate + Formate + 2 H+ + Diphosphate  (cytosol)
   Genes: WP_007641519.1

125. Diaminohydroxyphosphoribosylaminopryrimidine deaminase (25drapp), EC 3.5.4.26
   2,5-Diamino-6-(ribosylamino)-4-(3H)-pyrimidinone 5'-phosphate + H+ + H2O → 5-Amino-6-(5'-phosphoribosylamino)uracil + Ammonium  (cytosol)
   Genes: WP_007642227.1

126. 5-amino-6-(5-phosphoribosylamino)uracil reductase, EC 1.1.1.193
   5-Amino-6-(5'-phosphoribosylamino)uracil + H+ + NADPH → 5-Amino-6-(5'-phosphoribitylamino)uracil + NADP+  (cytosol)
   Genes: WP_007642227.1

127. Pyrimidine phosphatase, EC 3.1.3.-
   5-Amino-6-(5'-phosphoribitylamino)uracil + H2O → 4-(1-D-Ribitylamino)-5-aminouracil + Phosphate  (cytosol)

128. GTP diphosphokinase, EC 2.7.6.5
   ATP + GTP → AMP + Guanosine 3'-diphosphate 5'-triphosphate + H+  (cytosol)
   Genes: WP_007640680.1

129. Guanosine 3'-diphosphate 5'-triphosphate 3'-diphosphatase, EC 3.1.7.2
   Guanosine 3'-diphosphate 5'-triphosphate + H2O → GTP + Diphosphate  (cytosol)
   Genes: WP_007637917.1

130. Guanosine-5'-triphosphate,3'-diphosphate diphosphatase, EC 3.6.1.40
   Guanosine 3'-diphosphate 5'-triphosphate + H2O → H+ + Phosphate + Guanosine 3',5'-bis(diphosphate)  (cytosol)
   Genes: WP_007638123.1 or WP_007642123.1

131. Hydroxyethylthiazole kinase, EC 2.7.1.50
   4-Methyl-5-(2-hydroxyethyl)-thiazole + ATP → 4-Methyl-5-(2-phosphoethyl)-thiazole + ADP + H+  (cytosol)
   Genes: WP_007635025.1

132. Hydroxymethylpyrimidine kinase (ATP), EC 2.7.1.49
   4-Amino-5-hydroxymethyl-2-methylpyrimidine + ATP → 4-Amino-2-methyl-5-phosphomethylpyrimidine + ADP + H+  (cytosol)
   Genes: WP_007635010.1 or WP_007640038.1

133. Lipoyl(octanoyl) transferase
   H+ + Octanoyl-ACP (n-C8:0ACP) → Acyl carrier protein + Octanoate (protein bound)  (cytosol)
   Genes: WP_007635204.1

134. 3-methyl-2-oxobutanoate hydroxymethyltransferase, EC 2.1.2.11
   3-Methyl-2-oxobutanoate + H2O + 5,10-Methylenetetrahydrofolate → 2-Dehydropantoate + 5,6,7,8-Tetrahydrofolate  (cytosol)
   Genes: WP_007640422.1

135. 2-dehydropantoate 2-reductase, EC 1.1.1.169
   2-Dehydropantoate + H+ + NADPH → NADP+ + (R)-Pantoate  (cytosol)
   Genes: WP_007634259.1 or WP_007637625.1 or WP_007637938.1 or WP_007640026.1

136. Pantothenate synthase, EC 6.3.2.1
   Beta-Alanine + ATP + (R)-Pantoate → AMP + H+ + (R)-Pantothenate + Diphosphate  (cytosol)
   Genes: WP_007640423.1

137. Pantothenate kinase, EC 2.7.1.33
   ATP + (R)-Pantothenate → D-4'-Phosphopantothenate + ADP + H+  (cytosol)
   Genes: WP_015431347.1

138. Phosphopantothenate-cysteine ligase, EC 6.3.2.5
   D-4'-Phosphopantothenate + CTP + L-Cysteine → N-((R)-4-Phosphopantothenoyl)-L-cysteine + CMP + H+ + Diphosphate  (cytosol)
   Genes: WP_007642012.1

139. Phosphopantothenoylcysteine decarboxylase, EC 4.1.1.36
   N-((R)-4-Phosphopantothenoyl)-L-cysteine + H+ → CO2 + Pantetheine 4'-phosphate  (cytosol)
   Genes: WP_007642012.1

140. Pantetheine-phosphate adenylyltransferase, EC 2.7.7.3
   ATP + H+ + Pantetheine 4'-phosphate → Dephospho-CoA + Diphosphate  (cytosol)
   Genes: WP_007642001.1

141. Dephospho-CoA kinase, EC 2.7.1.24
   ATP + Dephospho-CoA → ADP + CoA + H+  (cytosol)
   Genes: WP_007642022.1

142. NAD diphosphatase, EC 3.6.1.9
   H2O + NAD+ → AMP + 2 H+ + NMN  (cytosol)
   Genes: WP_007635912.1 or WP_007640045.1

143. Nicotinamide-nucleotide adenylyltransferase, EC 2.7.7.18
   ATP + H+ + NMN → NAD+ + Diphosphate  (cytosol)
   Genes: WP_007635191.1 or WP_007636312.1

144. NAD kinase, EC 2.7.1.23
   ATP + NAD+ → ADP + H+ + NADP+  (cytosol)
   Genes: WP_034900077.1

145. NAD nucleosidase, EC 3.5.1.-
   H2O + NAD+ → ADPribose + H+ + Nicotinamide  (cytosol)

146. Nicotinamidase, EC 3.5.1.19
   H2O + Nicotinamide → Nicotinate + Ammonium  (cytosol)
   Genes: WP_007639684.1

147. Nicotinic acid mononucleotide pyrophosphorylase, EC 6.3.4.21
   ATP + H2O + Nicotinate + 5-Phospho-alpha-D-ribose 1-diphosphate → ADP + Nicotinate D-ribonucleotide + Phosphate + Diphosphate  (cytosol)
   Genes: WP_007639683.1

148. NAD synthase (nh3), EC 6.3.1.5
   ATP + Deamino-NAD+ + Ammonium → AMP + H+ + NAD+ + Diphosphate  (cytosol)
   Genes: WP_007637499.1

149. Nmn hydrolysis, EC 3.1.3.5
   H2O + NMN → Phosphate + N Ribosylnicotinamide C11H15N2O5  (extracellular space)
   Genes: WP_015431357.1

150. Naphthoate synthase, EC 4.1.3.36
   O-Succinylbenzoyl-CoA → CoA + 1,4-Dihydroxy-2-naphthoate  (cytosol)
   Genes: WP_007635411.1

151. Ribosylnicotinamide kinase, EC 2.7.1.22
   ATP + N Ribosylnicotinamide C11H15N2O5 → ADP + H+ + NMN  (cytosol)
   Genes: WP_007636312.1 or WP_015431413.1

152. Tyrosine lyase, EC 4.1.99.19
   S-Adenosyl-L-methionine + NADPH + L-Tyrosine → P-Cresol + 5'-Deoxyadenosine + Dehydroglycine + H+ + L-Methionine + NADP+  (cytosol)
   Genes: WP_007635882.1

Genes: WP_007636333.1, WP_007636335.1, WP_007641483.1, WP_007635490.1, WP_007635492.1, WP_007638629.1, WP_007641358.1, WP_007642223.1, WP_007638135.1, WP_007642119.1, WP_007635875.1, WP_007642227.1, WP_007637681.1, WP_007638086.1, WP_007641885.1, WP_007638556.1, WP_007636770.1, WP_081589069.1, WP_007640134.1, WP_007640140.1, WP_007634749.1, WP_007642167.1, WP_007642986.1, WP_007638739.1, WP_007640258.1, WP_007635181.1, WP_007636128.1, WP_007642247.1, WP_007637266.1, WP_007643864.1, WP_007635539.1, WP_007635970.1, WP_007637955.1, WP_007643031.1, WP_007640799.1, WP_081588952.1, WP_007642022.1, WP_007634259.1, WP_007637625.1, WP_007637938.1, WP_007640026.1, WP_007641205.1, WP_007642245.1, WP_007636575.1, WP_007637566.1, WP_007642114.1, WP_007639970.1, WP_007636009.1, WP_015431357.1, WP_007636144.1, WP_007635149.1, WP_034900384.1, WP_007643599.1, WP_007642561.1, WP_007642896.1, WP_007637917.1, WP_007640680.1, WP_007637628.1, WP_007638570.1, WP_007634446.1, WP_007640413.1, WP_007636124.1, WP_007638145.1, WP_007635215.1, WP_007637180.1, WP_007638348.1, WP_007641377.1, WP_007641519.1, WP_007638123.1, WP_007642123.1, WP_007641946.1, WP_007637038.1, WP_007638883.1, WP_007635025.1, WP_007637907.1, WP_007635010.1, WP_007640038.1, WP_007640421.1, WP_007641169.1, WP_007641170.1, WP_007637914.1, WP_007641171.1, WP_007642871.1, WP_007636117.1, WP_007635204.1, WP_007635205.1, WP_007637721.1, WP_007635747.1, WP_007635952.1, WP_007643011.1, WP_007643013.1, WP_007640142.1, WP_007640422.1, WP_007640138.1, WP_007640143.1, WP_007635208.1, WP_007643354.1, WP_007635912.1, WP_007640045.1, WP_034900077.1, WP_007637499.1, WP_007639683.1, WP_007635191.1, WP_007636312.1, WP_007639684.1, WP_007642501.1, WP_007635411.1, WP_007642950.1, WP_007637260.1, WP_015430261.1, WP_007640423.1, WP_007637694.1, WP_007641730.1, WP_007643966.1, WP_007640222.1, WP_007640678.1, WP_015431347.1, WP_007638124.1, WP_007642012.1, WP_007637304.1, WP_007641375.1, WP_015430950.1, WP_007642001.1, WP_034900217.1, WP_007635316.1, WP_015431413.1, WP_007643617.1, WP_007643619.1, WP_007643621.1, WP_007643623.1, WP_007643628.1, WP_007643624.1, WP_007636143.1, WP_007638091.1, WP_007643931.1, WP_007642234.1, WP_007635026.1, WP_007635877.1, WP_007635882.1, WP_007641200.1, WP_007637905.1, WP_007635910.1